DNA damage response
Organism: Rattus norvegicus. WikiPathways WP707.
This pathway was inferred from Homo sapiens pathway WP707.gpml (WP707_r141134) with a 97.0% conversion rate.
Classified as: p53 signaling pathway; DNA damage response pathway; stress response pathway

This is the first pathway out of two pathways which deals with DNA damage response. It has two central gene products (ATM and ATR) which are connected to the sources of DNA damage (in blue). The two central genes can be divides furthermore into their most important genes. In the ATM pathway are the most important genes TP53 and CHEK2 and on the other hand in the ATR pathway is this CHEK1. 
If it is not mentioned different, the processes take place in the cell cytoplasm.
The goal of this first pathway is to give an overview of the most important gene products, processes and changes in the cell condition through the DNA damage response pathway and at the same time to keep it clearly arranged.

Proteins on this pathway have targeted assays available via the CPTAC Assay Portal.

How the pathway is wired (the order is not curated; it follows the arrows of the diagram):
1. Specialized: Somatic hypermutaion V(D)J recombination Class switching leads to Double-strand breaks (PMID 15668327)
2. Double-strand breaks leads to Bulky DNA lesion
3. Double-strand breaks leads to Chromatin alteration
4. Double-strand breaks leads to Atr
5. Bulky DNA lesion leads to Blocked replication (PMID 15343279)
6. Bulky DNA lesion leads to Blocked transcription (PMID 15343279)
7. Blocked replication leads to Atr (PMID 15343279)
8. Atr leads to H2ax
9. Atr leads to Brca1
10. Atr leads to Chek1
11. H2ax leads to DNA repair (dashed line)
12. Brca1 leads to DNA repair (dashed line)
13. Chek1 inhibits Tlk1:Tlk2 complex
14. Chek1 leads to Abl1 (PMID 18004398, 17568790, 16805667, 17943134, 15688066, 17128209, 17380161, 17768402)
15. Chek1 inhibits Cdc25a (PMID 17568790, 16921403, 15339658, 17060944, 15545627)
16. Chek1 inhibits Cdc25c
17. Tlk1:Tlk2 complex leads to Chromatin remodeling (dashed line)
18. Abl1 leads to Rad52 (PMID 18004398, 17568790, 16805667, 17943134, 15688066, 17128209, 17380161, 17768402)
19. Abl1 leads to Rad51 (PMID 18004398, 17568790, 16805667, 17943134, 15688066, 17128209, 17380161, 17768402)
20. Rad52 leads to DNA repair (PMID 18004398, 17568790, 16805667, 17943134, 15688066, 17128209, 17380161, 17768402)
21. Rad51 leads to DNA repair (PMID 18004398, 17568790, 16805667, 17943134, 15688066, 17128209, 17380161, 17768402)
22. Cdc25a leads to Cdk6:Ccnd3:Ccnd1:Cdk5:Cdk4:Ccnd2 complex
23. Cdk6:Ccnd3:Ccnd1:Cdk5:Cdk4:Ccnd2 complex inhibits Cdk2:Ccne1:Ccne2 complex
24. Cdc25c leads to G2/M checkpoint (dashed line)
25. Blocked transcription leads to Atr (PMID 15343279)
26. Chromatin alteration leads to Atm
27. Atm <-> Mre11:Rad50:Nbn complex
28. Atm leads to H2ax
29. Atm leads to Brca1
30. Atm leads to Chek2 (PMID 14993903)
31. Atm leads to Tp53 (PMID 14993903)
32. Atm leads to Fancd2
33. Atm leads to Creb1
34. Atm leads to Smc1a
35. Chek2 leads to Pml
36. Chek2 leads to Cdc25a (inhibited by Myc; PMID 19111245)
37. Chek2 inhibits Cdc25c
38. Chek2 leads to Necab3
39. Necab3 leads to [G1/S transition] (PMID 19111245)
40. [G1/S transition] leads to Cell-cycle progression (dashed line; PMID 19111245)
41. Tp53 leads to TP53AIP1:Pmaip1:Bbc3:AC095278.1 (Bax-ps2) complex
42. Tp53 leads to Fas:Pidd1:Tnfrsf22 complex
43. Tp53 leads to Ddb2:Sesn1:Rrm2b:Gadd45g:Gadd45b:Gadd45a complex
44. Tp53 inhibits Akt1
45. Tp53 leads to Sfn
46. Tp53 leads to [DNA damage ATM dependent] (dashed line)
47. Tp53 leads to Cdkn1a
48. Tp53 inhibits Ccnb1:Ccnb3:Ccnb2 complex
49. Tp53 leads to Gadd45a:Gadd45b:Gadd45g complex
50. Tp53 inhibits Cdk1
51. TP53AIP1:Pmaip1:Bbc3:AC095278.1 (Bax-ps2) complex leads to AC128290.1 (Cycsl2) (PMID 15719025)
52. AC128290.1 (Cycsl2) leads to Casp9 (PMID 15719025, 14634621)
53. Casp9 leads to Casp3 (PMID 15719025, 14634621)
54. Casp3 leads to [Apoptosis] (dashed line; PMID 15719025, 14634621)
55. Fas:Pidd1:Tnfrsf22 complex leads to Casp8 (PMID 15719025)
56. Casp8 leads to Bid (PMID 15719025, 14634621)
57. Casp8 leads to Casp3 (PMID 15719025)
58. Bid leads to AC128290.1 (Cycsl2) (PMID 14634621)
59. Ddb2:Sesn1:Rrm2b:Gadd45g:Gadd45b:Gadd45a complex leads to [DNA repair and damage prevention] (dashed line)
60. Sfn inhibits G2/M transition (PMID 19111245)
61. G2/M transition leads to Cell-cycle progression (dashed line; PMID 19111245)
62. Cdkn1a inhibits Cdk1
63. Cdkn1a inhibits Cdk2:Ccne1:Ccne2 complex
64. Cdk1 inhibits G2/M checkpoint (dashed line)
65. Ccnb1:Ccnb3:Ccnb2 complex leads to Cdk1
66. Gadd45a:Gadd45b:Gadd45g complex inhibits Cdk1
67. Fancd2 inhibits [Cell cycle] (dashed line)
68. Creb1 leads to [Cell survival] (dashed line)
69. Smc1a inhibits [Cell cycle] (dashed line)
70. Endogenous: Collapsed replication forks Single stranded DNA replication breaks Free radicals (ROS) leads to Double-strand breaks (PMID 15668327)
71. Exogenous: Cigarette smoke Caffeine Radiation (UV) Clastogenes Genotoxic drugs (Hypoxia) leads to DNA adduct
72. Exogenous: Cigarette smoke Caffeine Radiation (UV) Clastogenes Genotoxic drugs (Hypoxia) leads to Double-strand breaks (PMID 15668327)
73. DNA adduct leads to Double-strand breaks
74. Apaf1 leads to Casp9 (PMID 15719025, 14634621)
75. Replication stress leads to Atr (promoted by Rpa2, Atrip)
76. Alkylating agents leads to Atm
77. Alkylating agents leads to Atr
78. 7-hydroxystaurosporine inhibits Chek1
79. Caffeine inhibits Atm (PMID 18004398, 17568790, 16805667, 17943134, 15688066, 17128209, 17380161, 17768402)
80. Caffeine inhibits Atr (PMID 18004398, 17568790, 16805667, 17943134, 15688066, 17128209, 17380161, 17768402)
81. Mdm2 inhibits Tp53 (PMID 14730303)
82. ROS leads to Tp53
83. 9-1-1 complex (HUS1:Rad1:Rad9a complex) leads to Chek1
84. ROS inhibits Estradiol (PMID 19111245)
85. Estradiol leads to Cdkn1b
86. Estradiol leads to Myc (PMID 19111245)
87. Estradiol leads to Cdk6:Ccnd3:Ccnd1:Cdk5:Cdk4:Ccnd2 complex (PMID 19111245)
88. Cdkn1b leads to Sfn (PMID 19111245)
89. Prkdc inhibits Chek2
90. Rad17:Rfc1 complex leads to Chek1
91. Rb1:Necab3 complex leads to Necab3 (promoted by Cdk2:Ccne1:Ccne2 complex; PMID 19111245)
92. Rb1:Necab3 complex leads to [Senescence] (dashed line)
93. Rb1:Necab3 complex leads to Rb1 (PMID 19111245)

Members (68): Rb1, Akt1, Cdc25c, Casp8, Hus1, Ccnb1, Mre11, Chek1, Atr, Cdkn1a, Rad52, Myc, Casp3, Mdm2, Cdk6, Ddb2, Pml, Ccnd3, Bid, H2ax, Rad1, Fancd2, Gadd45a, Fas, Pidd1, Ccnd1, Rad9a, Cycsl2, Cdk1, Gadd45b, Cdk5, Pmaip1, Ccnb3, Sesn1, Rad51, Rrm2b, Cdkn1b, Cdk2, Gadd45g, Sfn, Atrip, Bbc3, Rpa2, Rad50, Tp53, Tlk1, Cdk4, Ccne1, Tnfrsf22, Bax-ps2, Rad17, Brca1, Chek2, Smc1a, Creb1, Abl1, Necab3, Prkdc, Apaf1, Casp9, Ccnb2, Tlk2, Cdc25a, Nbn, Ccne2, Ccnd2, Atm, Rfc1

Compounds: Caffeine (Chemspider 2424), 7-hydroxystaurosporine (Chemspider 65225), Estradiol (CHEBI:16469), Alkylating agents (CHEBI:22333)

Linked pathways: Cell survival; DNA repair and damage prevention; DNA damage ATM dependent; G1/S transition; Cell cycle; Senescence; Apoptosis
Diagram labels: Legend; Change in cell condition; Mitochondrion; DNA damage source
Literature for components:
- Akt1: PMID 28339062
References:
- Strasser A (2005) The role of BH3-only proteins in the immune system. Nat Rev Immunol. PMID 15719025
- Lahav G et al. (2004) Dynamics of the p53-Mdm2 feedback loop in individual cells. Nat Genet. PMID 14730303
- Gil J et al. (2006) Regulation of the INK4b-ARF-INK4a tumour suppressor locus: all for one or one for all. Nat Rev Mol Cell Biol. PMID 16921403
- Toledo F et al. (2006) Regulating the p53 pathway: in vitro hypotheses, in vivo veritas. Nat Rev Cancer. PMID 17128209
- Sparmann A et al. (2006) Polycomb silencers control cell fate, development and cancer. Nat Rev Cancer. PMID 17060944
- Löbrich M et al. (2007) The impact of a negligent G2/M checkpoint on genomic instability and cancer induction. Nat Rev Cancer. PMID 17943134
- Zhou BB et al. (2004) Targeting the checkpoint kinases: chemosensitization versus chemoprotection. Nat Rev Cancer. PMID 14993903
- Cory S et al. (2003) The Bcl-2 family: roles in cell survival and oncogenesis. Oncogene. PMID 14634621
- Boutros R et al. (2007) CDC25 phosphatases in cancer cells: key players? Good targets? Nat Rev Cancer. PMID 17568790
- Wang W (2007) Emergence of a DNA-damage response network consisting of Fanconi anaemia and BRCA proteins. Nat Rev Genet. PMID 17768402
- Sengupta S et al. (2005) p53: traffic cop at the crossroads of DNA repair and recombination. Nat Rev Mol Cell Biol. PMID 15688066
- Chargari C et al. (2009) Concurrent hormone and radiation therapy in patients with breast cancer: what is the rationale? Lancet Oncol. PMID 19111245
- Ljungman M et al. (2004) Transcription - guarding the genome by sensing DNA damage. Nat Rev Cancer. PMID 15343279
- Vousden KH et al. (2007) p53 in health and disease. Nat Rev Mol Cell Biol. PMID 17380161
- Antoni L et al. (2007) CHK2 kinase: cancer susceptibility and cancer therapy - two sides of the same coin? Nat Rev Cancer. PMID 18004398
- Gong H et al. (2017) p53/microRNA-374b/AKT1 regulates colorectal cancer cell apoptosis in response to DNA damage DOI: 10.3892/ijo.2017.3922. PMID 28339062
- Pagano M et al. (2004) Wagging the dogma; tissue-specific cell cycle control in the mouse embryo. Cell. PMID 15339658
- Reshmi SC et al. (2005) Chromosomal instability in oral cancer cells. J Dent Res. PMID 15668327
- Sherr CJ et al. (2004) Living with or without cyclins and cyclin-dependent kinases. Genes Dev. PMID 15545627
- Harrison JC et al. (2006) Surviving the breakup: the DNA damage checkpoint. Annu Rev Genet. PMID 16805667